One subsystem of EMBL GEMs Arsenicicoccus bolidensis DSM 15745, a genome-scale metabolic model of Arsenicicoccus bolidensis DSM 15745: 10 reactions and 10 genes.
The model file names no subsystems; reactions are grouped by the subsystem or pathway that their identifiers have in BiGG, VMH, KEGG or MetaCyc, so a group may be only a fragment of its pathway.

1. D-serine dehydrogenase
   NADP+ + D-Serine ⇌ 2-Aminomalonate semialdehyde + H+ + NADPH  (cytosol)
   Genes: WP_034252443.1

2. L-serine dehydrogenase, EC 1.1.1.276
   NADP+ + L-Serine ⇌ 2-Aminomalonate semialdehyde + H+ + NADPH  (cytosol)
   Genes: WP_034252443.1

3. Glycerate kinase, EC 2.7.1.31
   ATP + (R)-Glycerate → D-Glycerate 2-phosphate + ADP + H+  (cytosol)
   Genes: WP_029211520.1

4. Phosphoglycerate dehydrogenase, EC 1.1.1.95
   3-Phospho-D-glycerate + NAD+ → 3-Phosphohydroxypyruvate + H+ + NADH  (cytosol)
   Genes: WP_019287145.1

5. Phosphoserine transaminase, EC 2.6.1.52
   3-Phosphohydroxypyruvate + L-Glutamate → 2-Oxoglutarate + O-Phospho-L-serine  (cytosol)
   Genes: WP_029211897.1

6. Phosphoserine phosphatase (L-serine), EC 3.1.3.3
   H2O + O-Phospho-L-serine → Phosphate + L-Serine  (cytosol)
   Genes: WP_029210078.1

7. Glycine hydroxymethyltransferase, reversible, EC 2.1.2.1
   L-Serine + 5,6,7,8-Tetrahydrofolate ⇌ Glycine + H2O + 5,10-Methylenetetrahydrofolate  (cytosol)
   Genes: WP_019285672.1

8. Glycine C-acetyltransferase, EC 2.3.1.37
   Acetyl-CoA + Glycine ⇌ L-2-Amino-3-oxobutanoate + CoA  (cytosol)
   Genes: WP_029210487.1

9. L-serine deaminase, EC 4.3.1.19
   L-Serine → Ammonium + Pyruvate  (cytosol)
   Genes: WP_029210772.1 or WP_084412637.1

10. L-threonine dehydrogenase, EC 1.1.1.103
   NAD+ + L-Threonine → L-2-Amino-3-oxobutanoate + H+ + NADH  (cytosol)
   Genes: WP_029210488.1

Subsystem: Glycine and Serine Metabolism